Starch and sucrose metabolism - Natronomonas pharaonis
KEGG pathway nph00500
Organism: Natronomonas pharaonis (Prokaryotes > Archaea > Methanobacteriota > Natronomonas)
Projected from a reference pathway through KEGG orthologs, so not all of it need apply to this organism.
Class: Metabolism > Carbohydrate metabolism

Reactions:
- D-Glucose 1-phosphate <=> D-Glucose 6-phosphate (R08639, EC 5.4.2.2). Catalysed by phosphomannomutase / phosphoglucomutase: pmm4 (NP_5158A).
- D-Glucose 6-phosphate <=> D-Fructose 6-phosphate (R00771, EC 5.3.1.9). Catalysed by glucose-6-phosphate isomerase: pgi (NP_4992A).
